Organism: Beta vulgaris subsp. vulgaris
Source: MapMan bin assignment (MapMan store resource 534)

Genes assigned to this bin (1):
- bv3_050510_wfxp

MapMan bin: Protein biosynthesis > organelle machinery > mitochondrial ribosome biogenesis > mitochondrial tRNA import system > import factor (TRIC)
Identifier: 17.6.1.5.1
Parent bin: Protein biosynthesis > organelle machinery > mitochondrial ribosome biogenesis > mitochondrial tRNA import system
